One subsystem of AGORA2 Bacteroides caecimuris I48, a genome-scale metabolic model of Bacteroides caecimuris I48, version 2.01: 15 reactions and 16 genes.

reaction | equation | compartment | EC | gene rule | PMID
aspartate kinase, irreversible | L-aspartate + ATP -> 4-Phospho-L-aspartate + ADP | cytosol | - | ADH74_RS00715 or ADH74_RS08870 | -
aspartate-semialdehyde dehydrogenase | L-Aspartate 4-semialdehyde + Nicotinamide adenine dinucleotide phosphate + hydrogenphosphate <-> 4-Phospho-L-aspartate + proton + Nicotinamide adenine dinucleotide phosphate - reduced | cytosol | 1.2.1.11 | ADH74_RS12325 | -
Choline sulfate sulfohydrolase | Choline sulfate + Water -> Choline + proton + sulfate | cytosol | 3.1.6.6 | ADH74_RS13810 | -
homoserine dehydrogenase (NADH) | L-homoserine + Nicotinamide adenine dinucleotide <-> L-Aspartate 4-semialdehyde + proton + Nicotinamide adenine dinucleotide - reduced | cytosol | 1.1.1.3 | ADH74_RS08870 | -
homoserine dehydrogenase (NADPH) | L-homoserine + Nicotinamide adenine dinucleotide phosphate <-> L-Aspartate 4-semialdehyde + proton + Nicotinamide adenine dinucleotide phosphate - reduced | cytosol | 1.1.1.3 | ADH74_RS08870 | -
3-Phospho-D-glycerateNAD+ 2-oxidoreductase | 3-Phospho-D-glycerate + Nicotinamide adenine dinucleotide <-> 3-phosphonatooxypyruvate(3-) + proton + Nicotinamide adenine dinucleotide - reduced | cytosol | 1.1.1.95 | ADH74_RS09195 or ADH74_RS09045 | -
Phosphoserine Transaminase | 3-phosphonatooxypyruvate(3-) + L-glutamate -> 2-Oxoglutarate + O-Phospho-L-serine | cytosol | 2.6.1.52 | ADH74_RS09050 | -
Phosphoserine Phosphatase (L-Serine) | Water + O-Phospho-L-serine -> hydrogenphosphate + L-serine | cytosol | 3.1.3.3 | ADH74_RS20470 | -
Glycine Hydroxymethyltransferase, Reversible | L-serine + 5,6,7,8-Tetrahydrofolate <-> Glycine + Water + 5,10-Methylenetetrahydrofolate | cytosol | 2.1.2.1 | ADH74_RS16425 | -
glycine-cleavage complex | Glycine + proton + Lipoylprotein -> S-Aminomethyldihydrolipoylprotein + Carbon dioxide | cytosol | 1.4.4.2 | ADH74_RS18835 | -
glycine cleavage complex | S-Aminomethyldihydrolipoylprotein + 5,6,7,8-Tetrahydrofolate -> Dihydrolipolprotein + 5,10-Methylenetetrahydrofolate + Ammonium | cytosol | 2.1.2.10 | ADH74_RS15325 and ADH74_RS03950 | -
glycine-cleavage complex | Dihydrolipolprotein + Nicotinamide adenine dinucleotide -> proton + Lipoylprotein + Nicotinamide adenine dinucleotide - reduced | cytosol | 1.8.1.4 | ADH74_RS01025 or (ADH74_RS18835 and ADH74_RS15325) or (ADH74_RS15325 and unknown genes | -
glycine C-acetyltransferase | Acetyl-CoA + Glycine <-> L-2-amino-3-oxobutanoic acid + Coenzyme A | cytosol | 2.3.1.29 | ADH74_RS00735 | -
Threonine Synthase | Water + O-phosphonato-L-homoserine(2-) -> hydrogenphosphate + L-threonine | cytosol | 4.2.3.1 | ADH74_RS08860 | -
L-threonine dehydrogenase | Nicotinamide adenine dinucleotide + L-threonine -> L-2-amino-3-oxobutanoic acid + proton + Nicotinamide adenine dinucleotide - reduced | cytosol | 1.1.1.103 | ADH74_RS00740 | -

Subsystem: Glycine, serine, alanine, and threonine metabolism